Organism: Flavobacterium phragmitis. Proteins placed by automatic annotation (unreviewed entries).

Sub-pathway: heme A from heme O
Step 1 of 1: heme a synthase (EC 1.17.99.9). Genes: ctaA (SAMN05216297_103327, A0A1I1NKQ3)
  Fe(II)-heme o + 2 A + H2O = Fe(II)-heme a + 2 AH2 [RHEA:63388]

Pathway: heme A biosynthesis (porphyrin-containing compound metabolism) in Flavobacterium phragmitis.
